One subsystem of EMBL GEMs Mycobacterium europaeum CSUR P1344, a genome-scale metabolic model of Mycobacterium europaeum CSUR P1344: 6 reactions and 3 genes.
The model file names no subsystems; reactions are grouped by the subsystem or pathway that their identifiers have in BiGG, VMH, KEGG or MetaCyc, so a group may be only a fragment of its pathway.

reaction | equation | compartment | EC | gene rule | PMID
Lysine oxygenase | L-Lysine + O2 => CO2 + H+ + H2O + 5-Aminopentanamide | cytosol | 1.13.12.2 | - | -
APENTAMAH | H2O + 5-Aminopentanamide => 5-Aminopentanoate + Ammonia | cytosol | 3.5.1.30 | - | -
5-aminopentanoate:2-oxoglutarate aminotransferase | 2-Oxoglutarate + 5-Aminopentanoate <=> L-Glutamate + 5-Oxopentanoate | cytosol | 2.6.1.48 | - | -
Glutarate-semialdehyde:NAD+ oxidoreductase | H2O + NAD+ + 5-Oxopentanoate => 2 H+ + NADH + Glutarate | cytosol | 1.2.1.20 | WP_007166602.1 or WP_085239978.1 | -
Glutaryl-CoA synthetase | ATP + CoA + Glutarate => ADP + Phosphate + Glutaryl-CoA | cytosol | 6.2.1.6 | - | -
Glutaryl-CoA dehydrogenase (citosol) | FAD + H+ + Glutaryl-CoA => Crotonoyl-CoA + CO2 + FADH2 | cytosol | 1.3.99.7 | WP_090420147.1 | -

Subsystem: Lysine metabolism